A KEGG organism pathway
Organism: Streptomyces aquilus (Prokaryotes > Bacteria > Actinomycetota > Streptomyces)
Derived from the reference map by orthology, which does not show that the pathway is active here.

## Reaction sequence 1 (genes listed for only part of it)
1) Phosphoenolpyruvate + D-Erythrose 4-phosphate => 2-Dehydro-3-deoxy-D-arabino-heptonate 7-phosphate. Phosphoenolpyruvate + D-Erythrose 4-phosphate + H2O <=> 2-Dehydro-3-deoxy-D-arabino-heptonate 7-phosphate + Orthophosphate (R01826, EC 2.5.1.54). Catalysed by 3-deoxy-7-phosphoheptulonate synthase: EJC51_14220.
2) 2-Dehydro-3-deoxy-D-arabino-heptonate 7-phosphate => 3-Dehydroquinate. 2-Dehydro-3-deoxy-D-arabino-heptonate 7-phosphate <=> 3-Dehydroquinate + Orthophosphate (R03083, EC 4.2.3.4). Catalysed by 3-dehydroquinate synthase: EJC51_10025.
3) 3-Dehydroquinate <=> 3-Dehydroshikimate. 3-Dehydroquinate <=> 3-Dehydroshikimate + H2O (R03084, EC 4.2.1.10). Catalysed by 3-dehydroquinate dehydratase II: aroQ (EJC51_13030).
4) 3-Dehydroshikimate <=> Shikimate. Reaction R02413. No gene is listed for this step.
5) Shikimate => Shikimate 3-phosphate. ATP + Shikimate <=> ADP + Shikimate 3-phosphate (R02412, EC 2.7.1.71). Catalysed by shikimate kinase: EJC51_10030.
6) Shikimate 3-phosphate <=> 5-O-(1-Carboxyvinyl)-3-phosphoshikimate. Phosphoenolpyruvate + Shikimate 3-phosphate <=> Orthophosphate + 5-O-(1-Carboxyvinyl)-3-phosphoshikimate (R03460, EC 2.5.1.19). Catalysed by 3-phosphoshikimate 1-carboxyvinyltransferase: aroA (EJC51_19025), aroA (EJC51_32085).
7) 5-O-(1-Carboxyvinyl)-3-phosphoshikimate => Chorismate. 5-O-(1-Carboxyvinyl)-3-phosphoshikimate <=> Chorismate + Orthophosphate (R01714, EC 4.2.3.5). Catalysed by chorismate synthase: aroC (EJC51_10035).

## Reaction sequence 2
1) Chorismate => Anthranilate. Chorismate + Ammonia <=> Anthranilate + Pyruvate + H2O (R00985, EC 4.1.3.27). Catalysed by anthranilate synthase component I: EJC51_13825. Alternatively: Chorismate + L-Glutamine <=> Anthranilate + Pyruvate + L-Glutamate (R00986, EC 4.1.3.27). Catalysed by anthranilate synthase component I: EJC51_13825.
2) Anthranilate <=> N-(5-Phospho-D-ribosyl)anthranilate. N-(5-Phospho-D-ribosyl)anthranilate + Diphosphate <=> Anthranilate + 5-Phospho-alpha-D-ribose 1-diphosphate (R01073, EC 2.4.2.18). Catalysed by anthranilate phosphoribosyltransferase: trpD (EJC51_14375).
3) N-(5-Phospho-D-ribosyl)anthranilate <=> 1-(2-Carboxyphenylamino)-1-deoxy-D-ribulose 5-phosphate (R03509, EC 5.3.1.24). Catalysed by phosphoribosylanthranilate isomerase: EJC51_04935; phosphoribosyl isomerase A: priA (EJC51_13860).
4) 1-(2-Carboxyphenylamino)-1-deoxy-D-ribulose 5-phosphate <=> Indoleglycerol phosphate. 1-(2-Carboxyphenylamino)-1-deoxy-D-ribulose 5-phosphate <=> Indoleglycerol phosphate + CO2 + H2O (R03508, EC 4.1.1.48). Catalysed by indole-3-glycerol phosphate synthase: trpC (EJC51_13805).
5) Indoleglycerol phosphate <=> L-Tryptophan. L-Serine + Indoleglycerol phosphate <=> L-Tryptophan + D-Glyceraldehyde 3-phosphate + H2O (R02722, EC 4.2.1.20). Catalysed by tryptophan synthase alpha chain: EJC51_13790; tryptophan synthase beta chain: trpB (EJC51_13795).

## Reaction sequence 3
1) Chorismate <=> Prephenate (R01715, EC 5.4.99.5). Catalysed by chorismate mutase: EJC51_13585; chorismate mutase: EJC51_29635, EJC51_34595; chorismate mutase: aroH (EJC51_11795).
2) Prephenate => Phenylpyruvate. Prephenate <=> Phenylpyruvate + H2O + CO2 (R01373, EC 4.2.1.51). Catalysed by prephenate dehydratase: pheA (EJC51_24365).
3) Phenylpyruvate <=> L-Phenylalanine. L-Phenylalanine + 2-Oxoglutarate <=> Phenylpyruvate + L-Glutamate (R00694, EC 2.6.1.1, 2.6.1.9). Catalysed by aspartate aminotransferase: EJC51_28940; histidinol-phosphate aminotransferase: EJC51_12425, EJC51_13875, hisC (EJC51_24480).

## Reaction sequence 4
1) Chorismate <=> Prephenate. Reaction R01715 (EJC51_13585, EJC51_29635, EJC51_34595, aroH), as in step 1 of reaction sequence 3.
2) Prephenate <=> 3-(4-Hydroxyphenyl)pyruvate. Prephenate + NAD+ <=> 3-(4-Hydroxyphenyl)pyruvate + CO2 + NADH + H+ (R01728, EC 1.3.1.12). Catalysed by prephenate dehydrogenase: EJC51_11790.
3) 3-(4-Hydroxyphenyl)pyruvate <=> L-Tyrosine. L-Tyrosine + 2-Oxoglutarate <=> 3-(4-Hydroxyphenyl)pyruvate + L-Glutamate (R00734, EC 2.6.1.1, 2.6.1.9). Catalysed by aspartate aminotransferase: EJC51_28940; histidinol-phosphate aminotransferase: EJC51_12425, EJC51_13875, hisC.

## Further reactions
- L-Arogenate => L-Phenylalanine. L-Arogenate <=> L-Phenylalanine + H2O + CO2 (R00691, EC 4.2.1.51). Catalysed by prephenate dehydratase: pheA.
- 3-Dehydroshikimate => 3,4-Dihydroxybenzoate. 3-Dehydroshikimate <=> 3,4-Dihydroxybenzoate + H2O (R01627, EC 4.2.1.118). Catalysed by 3-dehydroshikimate dehydratase: EJC51_38725.
- Shikimate <=> 3-Dehydroshikimate. Shikimate + NAD+ <=> 3-Dehydroshikimate + NADH + H+ (R06847, EC 1.1.1.24). Catalysed by quinate/shikimate dehydrogenase (NAD+): EJC51_38720.
- Indoleglycerol phosphate <=> Indole. Indoleglycerol phosphate <=> Indole + D-Glyceraldehyde 3-phosphate (R02340, EC 4.2.1.20). Catalysed by tryptophan synthase alpha chain: EJC51_13790; tryptophan synthase beta chain: trpB.
- Indole => L-Tryptophan. L-Serine + Indole <=> L-Tryptophan + H2O (R00674, EC 4.2.1.20). Catalysed by tryptophan synthase alpha chain: EJC51_13790; tryptophan synthase beta chain: trpB.
- Quinate <=> 3-Dehydroquinate. Quinate + NAD+ <=> 3-Dehydroquinate + NADH + H+ (R01872, EC 1.1.1.24). Catalysed by quinate/shikimate dehydrogenase (NAD+): EJC51_38720.

The pathway described above: Phenylalanine, tyrosine and tryptophan biosynthesis - Streptomyces aquilus
KEGG pathway saqu00400
Class: Metabolism > Amino acid metabolism
